A KEGG organism pathway
Organism: Laceyella sacchari (Prokaryotes > Bacteria > Bacilli > Laceyella)
Genes are placed on KEGG's reference pathway by orthology. The organism may not use every step.

Reaction sequence 1 (genes listed for only part of it)
1) UDP-N-acetyl-alpha-D-glucosamine => UDP-N-acetyl-2-amino-2-deoxy-D-glucuronate. UDP-N-acetyl-alpha-D-glucosamine + 2 NAD+ + H2O <=> UDP-N-acetyl-2-amino-2-deoxy-D-glucuronate + 2 NADH + 2 H+ (R00421, EC 1.1.1.136). Catalysed by UDP-N-acetyl-D-glucosamine dehydrogenase: C1X05_16005.
2) UDP-N-acetyl-2-amino-2-deoxy-D-glucuronate => UDP-2-acetamido-2-deoxy-alpha-D-ribo-hex-3-uluronate. UDP-N-acetyl-2-amino-2-deoxy-D-glucuronate + NAD+ <=> UDP-2-acetamido-2-deoxy-alpha-D-ribo-hex-3-uluronate + NADH + H+ (R10140, EC 1.1.1.335). Catalysed by UDP-N-acetyl-2-amino-2-deoxyglucuronate dehydrogenase: C1X05_16015, C1X05_09310.
3) UDP-2-acetamido-2-deoxy-alpha-D-ribo-hex-3-uluronate => UDP-2-acetamido-3-amino-2,3-dideoxy-alpha-D-glucuronate. Reaction R10141. No gene is listed for this step.
4) UDP-2-acetamido-3-amino-2,3-dideoxy-alpha-D-glucuronate => UDP-2,3-diacetamido-2,3-dideoxy-alpha-D-glucuronate. Reaction R10100. No gene is listed for this step.
5) UDP-2,3-diacetamido-2,3-dideoxy-alpha-D-glucuronate <=> UDP-2,3-diacetamido-2,3-dideoxy-alpha-D-mannuronate (R09600, EC 5.1.3.23). Catalysed by UDP-GlcNAc3NAcA epimerase: C1X05_15860.

Further reactions
  UDP-glucose => UDP-glucuronate. UDP-glucose + H2O + 2 NAD+ <=> UDP-glucuronate + 2 NADH + 2 H+ (R00286, EC 1.1.1.22). Catalysed by UDPglucose 6-dehydrogenase: C1X05_14060.
  GDP-4-dehydro-6-deoxy-D-mannose => GDP-4-amino-4,6-dideoxy-alpha-D-mannose. GDP-4-amino-4,6-dideoxy-alpha-D-mannose + 2-Oxoglutarate <=> GDP-4-dehydro-6-deoxy-D-mannose + L-Glutamate (R10460, EC 2.6.1.102). Catalysed by perosamine synthetase: C1X05_09320.
  N-Acetyl-alpha-D-glucosamine 1-phosphate => UDP-N-acetyl-alpha-D-glucosamine. UTP + N-Acetyl-alpha-D-glucosamine 1-phosphate <=> Diphosphate + UDP-N-acetyl-alpha-D-glucosamine (R00416, EC 2.7.7.23). Catalysed by bifunctional UDP-N-acetylglucosamine pyrophosphorylase / glucosamine-1-phosphate N-acetyltransferase: glmU (C1X05_00800).

Other genes on the map
  C1X05_15970: UDP-glucose 4-epimerase [K01784; EC 5.1.3.2]
  C1X05_03635: hypothetical protein [K01840; EC 5.4.2.8]

Name of this pathway: O-Antigen nucleotide sugar biosynthesis - Laceyella sacchari
KEGG pathway lfb00541
Class: Metabolism > Glycan biosynthesis and metabolism
